# Vesicle trafficking > post-Golgi trafficking > vesicle tethering > HOPS/CORVET tethering complexes > component VPS16/VCL1

Organism: Allium sativum
Source: MapMan bin assignment (PLAZA 5.0)

Genes assigned to this bin (10):
Asa0G00169, Asa6G06845, Asa0G01517, Asa0G03248, Asa1G04140, Asa8G02345, Asa5G01556, Asa6G06846, Asa0G03249, Asa3G02953

Identifier: 22.3.4.9.2
Parent bin: Vesicle trafficking > post-Golgi trafficking > vesicle tethering > HOPS/CORVET tethering complexes
